# Ubiquinone and other terpenoid-quinone biosynthesis - Blastococcus brunescens
KEGG pathway bbrg00130
Organism: Blastococcus brunescens (Prokaryotes > Bacteria > Actinomycetota > Blastococcus)
Derived from the reference map by orthology, which does not show that the pathway is active here.
Class: Metabolism > Metabolism of cofactors and vitamins

Ubiquinone (UQ), also called coenzyme Q, and plastoquinone (PQ) are electron carriers in oxidative phosphorylation and photosynthesis, respectively. The quinoid nucleus of ubiquinone is derived from the shikimate pathway; 4-hydroxybenzoate is directly formed from chorismate in bacteria, while it can be formed from either chorismate or tyrosine in yeast. The following biosynthesis of terpenoid moiety involves reactions of prenylation, decarboxylation, and three hydroxylations alternating with three methylations. The order of these reactions are somewhat different between bacteria and yeast. Phylloquinone (vitamin K1), menaquinone (vitamin K2), and tocopherol (vitamin E) are fat-soluble vitamins. Phylloquinone is a compound present in all photosynthetic plants serving as a cofactor for photosystem I-mediated electron transport. Menaquinone is an obligatory component of the electron-transfer pathway in bacteria.

Menaquinone biosynthesis, chorismate (+ polyprenyl-PP) => menaquinol (module M00116, partly present):
Step 1: Chorismate <=> Isochorismate (R01717, EC 5.4.4.2). Catalysed by menaquinone-specific isochorismate synthase: U6N30_25640.
Step 2: Isochorismate => 2-Succinyl-5-enolpyruvyl-6-hydroxy-3-cyclohexene-1-carboxylate. Reaction R08165. No gene is listed for this step.
Step 3: 2-Succinyl-5-enolpyruvyl-6-hydroxy-3-cyclohexene-1-carboxylate => (1R,6R)-6-Hydroxy-2-succinylcyclohexa-2,4-diene-1-carboxylate. Reaction R08166. No gene is listed for this step.
Step 4: (1R,6R)-6-Hydroxy-2-succinylcyclohexa-2,4-diene-1-carboxylate => 2-Succinylbenzoate. 2-Succinylbenzoate + H2O <=> (1R,6R)-6-Hydroxy-2-succinylcyclohexa-2,4-diene-1-carboxylate (R04031, EC 4.2.1.113). Catalysed by o-succinylbenzoate synthase: U6N30_25665.
Step 5: 2-Succinylbenzoate => 2-Succinylbenzoyl-CoA. ATP + 2-Succinylbenzoate + CoA <=> AMP + Diphosphate + 2-Succinylbenzoyl-CoA (R04030, EC 6.2.1.26). Catalysed by o-succinylbenzoate---CoA ligase: U6N30_25670.
Step 6: 2-Succinylbenzoyl-CoA <=> 1,4-Dihydroxy-2-naphthoyl-CoA. Reaction R07263. No gene is listed for this step.
Step 7: 1,4-Dihydroxy-2-naphthoyl-CoA => 1,4-Dihydroxy-2-naphthoate. Reaction R07262. No gene is listed for this step.
Step 8: 1,4-Dihydroxy-2-naphthoate + all-trans-Polyprenyl diphosphate => Demethylmenaquinol. all-trans-Polyprenyl diphosphate + 1,4-Dihydroxy-2-naphthoate <=> Demethylmenaquinol + Diphosphate + CO2 (R10757, EC 2.5.1.74). Catalysed by 1,4-dihydroxy-2-naphthoate polyprenyltransferase: menA (U6N30_25675).
Step 9: Demethylmenaquinol => Menaquinol. Demethylmenaquinol + S-Adenosyl-L-methionine <=> Menaquinol + S-Adenosyl-L-homocysteine (R09736, EC 2.1.1.163). Catalysed by demethylmenaquinone methyltransferase / 2-methoxy-6-polyprenyl-1,4-benzoquinol methylase: U6N30_25635.

Further reactions:
2-Methoxy-6-all-trans-polyprenyl-1,4-benzoquinol => 5-Methoxy-2-methyl-3-(all-trans-polyprenyl)benzene-1,4-diol. S-Adenosyl-L-methionine + 2-Methoxy-6-all-trans-polyprenyl-1,4-benzoquinol <=> S-Adenosyl-L-homocysteine + 5-Methoxy-2-methyl-3-(all-trans-polyprenyl)benzene-1,4-diol (R09737, EC 2.1.1.201). Catalysed by demethylmenaquinone methyltransferase / 2-methoxy-6-polyprenyl-1,4-benzoquinol methylase: U6N30_25635.
2-Polyprenyl-6-hydroxyphenol => 2-Polyprenyl-6-methoxyphenol. 2-Polyprenyl-6-hydroxyphenol + S-Adenosyl-L-methionine <=> 2-Polyprenyl-6-methoxyphenol + S-Adenosyl-L-homocysteine (R08769, EC 2.1.1.222). Catalysed by 2-polyprenyl-6-hydroxyphenyl methylase / 3-demethylubiquinone-9 3-methyltransferase: U6N30_27110.
3-Demethylubiquinol => Ubiquinol. S-Adenosyl-L-methionine + 3-Demethylubiquinol <=> S-Adenosyl-L-homocysteine + Ubiquinol (R12657, EC 2.1.1.64). Catalysed by 2-polyprenyl-6-hydroxyphenyl methylase / 3-demethylubiquinone-9 3-methyltransferase: U6N30_27110.
Phylloquinone => Phylloquinol. Phylloquinone + NADH + H+ <=> Phylloquinol + NAD+ (R03816, EC 1.6.5.2). Catalysed by NAD(P)H dehydrogenase (quinone): U6N30_11045.
Menaquinone => Menaquinol. Menaquinone + H+ + NADH <=> Menaquinol + NAD+ (R02964, EC 1.6.5.2). Catalysed by NAD(P)H dehydrogenase (quinone): U6N30_11045.
3-(4-Hydroxyphenyl)pyruvate => Homogentisate. 3-(4-Hydroxyphenyl)pyruvate + Oxygen <=> Homogentisate + CO2 (R02521, EC 1.13.11.27). Catalysed by 4-hydroxyphenylpyruvate dioxygenase: hppD (U6N30_15565).
2-Polyprenyl-6-methoxy-1,4-benzoquinone + S-Adenosyl-L-methionine <=> 2-Polyprenyl-3-methyl-6-methoxy-1,4-benzoquinone + S-Adenosyl-L-homocysteine (R08774). Catalysed by demethylmenaquinone methyltransferase / 2-methoxy-6-polyprenyl-1,4-benzoquinol methylase: U6N30_25635.
